Multi-process regulation > circadian clock system > core oscillator protein (LHY/CCA1)
Calamus simplicifolius, MapMan bin assignment (PLAZA 5.0)

Identifier: 27.1.1
Parent bin: Multi-process regulation > circadian clock system

Genes assigned to this bin (2):
- CALSI_Maker00001537
- CALSI_Maker00035585
